One subsystem of EMBL GEMs Cytophaga hutchinsonii ATCC 33406, a genome-scale metabolic model of Cytophaga hutchinsonii ATCC 33406: 6 reactions and 4 genes.
The model file names no subsystems; reactions are grouped by the subsystem or pathway that their identifiers have in BiGG, VMH, KEGG or MetaCyc, so a group may be only a fragment of its pathway.

1. Acetyl CoA C acyltransferase  decanoyl CoA, EC 2.3.1.16
   Acetyl-CoA + Decanoyl CoA ⇌ 3-Oxododecanoyl-CoA + CoA  (cytosol)
   Genes: WP_011586930.1

2. Acetyl CoA C acyltransferase  dodecanoyl CoA
   Acetyl-CoA + Dodecanoyl CoA n C120CoA ⇌ 3-Oxotetradecanoyl-CoA + CoA  (cytosol)
   Genes: WP_011586930.1

3. Acyl CoA dehydrogenase  2 methylbutnoyl CoA, EC 1.3.99.2
   O2 + 2 2-Methylbutanoyl-CoA → 2 H2O + 2 Trans-2-Methylbut-2-enoyl-CoA  (cytosol)
   Genes: WP_011586929.1 or WP_011587164.1

4. Acyl CoA dehydrogenase  decanoyl CoA, EC 1.1.1, 1.3.99.3
   NAD+ + Decanoyl CoA ⇌ Trans-Dec-2-enoyl-CoA + H+ + NADH  (cytosol)
   Genes: WP_011587164.1

5. Acyl CoA dehydrogenase  dodecanoyl CoA
   NAD+ + Dodecanoyl CoA n C120CoA ⇌ H+ + NADH + Trans Dodec 2 enoyl CoA  (cytosol)
   Genes: WP_011587164.1

6. 3 hydroxyacyl CoA dehydrogenase
   NAD+ + 3-Hydroxy-2-methylpropanoate → H+ + NADH + S Methylmalonate semialdehyde  (cytosol)
   Genes: WP_011586931.1

Genes: WP_011586930.1, WP_011586929.1, WP_011587164.1, WP_011586931.1

Subsystem: Lipids